Citrate cycle (TCA cycle) - Klebsiella africana
KEGG pathway kar00020
Organism: Klebsiella africana (Prokaryotes > Bacteria > Enterobacteria > Klebsiella)
Derived from the reference map by orthology, which does not show that the pathway is active here.
Class: Metabolism > Carbohydrate metabolism

The citrate cycle (TCA cycle, Krebs cycle) is an important aerobic pathway for the final steps of the oxidation of carbohydrates and fatty acids. The cycle starts with acetyl-CoA, the activated form of acetate, derived from glycolysis and pyruvate oxidation for carbohydrates and from beta oxidation of fatty acids. The two-carbon acetyl group in acetyl-CoA is transferred to the four-carbon compound of oxaloacetate to form the six-carbon compound of citrate. In a series of reactions two carbons in citrate are oxidized to CO2 and the reaction pathway supplies NADH for use in the oxidative phosphorylation and other metabolic processes. The pathway also supplies important precursor metabolites including 2-oxoglutarate. At the end of the cycle the remaining four-carbon part is transformed back to oxaloacetate. According to the genome sequence data, many organisms seem to lack genes for the full cycle, but contain genes for specific segments.

Citrate cycle (TCA cycle, Krebs cycle) (module M00009, complete in this genome)
Step 1: Acetyl-CoA + Oxaloacetate <=> Citrate. Citrate + CoA <=> Acetyl-CoA + H2O + Oxaloacetate (R00351, EC 2.3.3.1). Catalysed by citrate synthase: gltA (LGL98_17640), LGL98_18870.
Step 2: Citrate <=> Isocitrate. Citrate <=> cis-Aconitate + H2O (R01325, EC 4.2.1.3). Catalysed by aconitate hydratase: acnA (LGL98_14620); aconitate hydratase 2 / 2-methylisocitrate dehydratase: acnB (LGL98_20815). Then: Isocitrate <=> cis-Aconitate + H2O (R01900, EC 4.2.1.3). Catalysed by aconitate hydratase: acnA; aconitate hydratase 2 / 2-methylisocitrate dehydratase: acnB. Alternatively: Citrate <=> Isocitrate (R01324, EC 4.2.1.3). Catalysed by aconitate hydratase: acnA; aconitate hydratase 2 / 2-methylisocitrate dehydratase: acnB.
Step 3: Isocitrate => 2-Oxoglutarate. Isocitrate + NADP+ <=> Oxalosuccinate + NADPH + H+ (R01899, EC 1.1.1.42). Catalysed by isocitrate dehydrogenase: icd (LGL98_15490). Then: Oxalosuccinate <=> 2-Oxoglutarate + CO2 (R00268, EC 1.1.1.42). Catalysed by isocitrate dehydrogenase: icd. Alternatively: Isocitrate + NADP+ <=> 2-Oxoglutarate + CO2 + NADPH + H+ (R00267, EC 1.1.1.42). Catalysed by isocitrate dehydrogenase: icd.
Step 4: 2-Oxoglutarate + Enzyme N6-(lipoyl)lysine => [Dihydrolipoyllysine-residue succinyltransferase] S-succinyldihydrolipoyllysine. 2-Oxoglutarate + Thiamin diphosphate <=> 3-Carboxy-1-hydroxypropyl-ThPP + CO2 (R00621, EC 1.2.4.2). Catalysed by 2-oxoglutarate dehydrogenase E1 component: sucA (LGL98_17615). Then: 3-Carboxy-1-hydroxypropyl-ThPP + Enzyme N6-(lipoyl)lysine <=> [Dihydrolipoyllysine-residue succinyltransferase] S-succinyldihydrolipoyllysine + Thiamin diphosphate (R03316, EC 1.2.4.2). Catalysed by 2-oxoglutarate dehydrogenase E1 component: sucA. Alternatively: 2-Oxoglutarate + Enzyme N6-(lipoyl)lysine <=> [Dihydrolipoyllysine-residue succinyltransferase] S-succinyldihydrolipoyllysine + CO2 (R01700, EC 1.2.4.2). Catalysed by 2-oxoglutarate dehydrogenase E1 component: sucA.
Step 5: [Dihydrolipoyllysine-residue succinyltransferase] S-succinyldihydrolipoyllysine <=> Succinyl-CoA + Enzyme N6-(dihydrolipoyl)lysine. Succinyl-CoA + Enzyme N6-(dihydrolipoyl)lysine <=> CoA + [Dihydrolipoyllysine-residue succinyltransferase] S-succinyldihydrolipoyllysine (R02570, EC 2.3.1.61). Catalysed by 2-oxoglutarate dehydrogenase E2 component (dihydrolipoamide succinyltransferase): odhB (LGL98_17610).
Step 6: Enzyme N6-(dihydrolipoyl)lysine <=> Enzyme N6-(lipoyl)lysine. Enzyme N6-(dihydrolipoyl)lysine + NAD+ <=> Enzyme N6-(lipoyl)lysine + NADH + H+ (R07618, EC 1.8.1.4). Catalysed by dihydrolipoyl dehydrogenase: lpdA (LGL98_20835).
Step 7: Succinyl-CoA <=> Succinate. ATP + Succinate + CoA <=> ADP + Orthophosphate + Succinyl-CoA (R00405, EC 6.2.1.5). Catalysed by succinyl-CoA synthetase alpha subunit: sucD (LGL98_17600); succinyl-CoA synthetase beta subunit: sucC (LGL98_17605).
Step 8: Succinate <=> Fumarate. Quinone + Succinate <=> Hydroquinone + Fumarate (R02164, EC 1.3.5.1). Catalysed by succinate dehydrogenase flavoprotein subunit: sdhA (LGL98_17625); succinate dehydrogenase iron-sulfur subunit: sdhB (LGL98_17620); succinate dehydrogenase cytochrome b subunit: sdhC (LGL98_17635); succinate dehydrogenase membrane anchor subunit: sdhD (LGL98_17630); succinate dehydrogenase flavoprotein subunit: frdA (LGL98_22920); succinate dehydrogenase iron-sulfur subunit: frdB (LGL98_22925); succinate dehydrogenase subunit C: frdC (LGL98_22930); succinate dehydrogenase subunit D: frdD (LGL98_22935).
Step 9: Fumarate <=> (S)-Malate. (S)-Malate <=> Fumarate + H2O (R01082, EC 4.2.1.2). Catalysed by fumarate hydratase D: fumD (LGL98_10290); fumarate hydratase, class I: LGL98_13485, LGL98_13715; fumarate hydratase, class II: fumC (LGL98_13710).
Step 10: (S)-Malate => Oxaloacetate. (S)-Malate + NAD+ <=> Oxaloacetate + NADH + H+ (R00342, EC 1.1.1.37). Catalysed by malate dehydrogenase: mdh (LGL98_02415). Alternatively: (S)-Malate + Quinone <=> Oxaloacetate + Hydroquinone (R00361, EC 1.1.5.4). Catalysed by malate dehydrogenase (quinone): mqo (LGL98_07635), mqo (LGL98_13445).

Pyruvate oxidation, pyruvate => acetyl-CoA (module M00307, complete in this genome)
Step 1: Pyruvate + Thiamin diphosphate => 2-(alpha-Hydroxyethyl)thiamine diphosphate. Pyruvate + Thiamin diphosphate <=> 2-(alpha-Hydroxyethyl)thiamine diphosphate + CO2 (R00014, EC 1.2.4.1). Catalysed by pyruvate dehydrogenase E1 component: aceE (LGL98_20845).
Step 2: 2-(alpha-Hydroxyethyl)thiamine diphosphate + Enzyme N6-(lipoyl)lysine <=> [Dihydrolipoyllysine-residue acetyltransferase] S-acetyldihydrolipoyllysine + Thiamin diphosphate (R03270, EC 1.2.4.1). Catalysed by pyruvate dehydrogenase E1 component: aceE.
Step 3: [Dihydrolipoyllysine-residue acetyltransferase] S-acetyldihydrolipoyllysine <=> Acetyl-CoA + Enzyme N6-(dihydrolipoyl)lysine. Acetyl-CoA + Enzyme N6-(dihydrolipoyl)lysine <=> CoA + [Dihydrolipoyllysine-residue acetyltransferase] S-acetyldihydrolipoyllysine (R02569, EC 2.3.1.12). Catalysed by pyruvate dehydrogenase E2 component (dihydrolipoyllysine-residue acetyltransferase): aceF (LGL98_20840).
* Alternative to steps 1-3: Pyruvate => Acetyl-CoA. Pyruvate + CoA + NAD+ <=> Acetyl-CoA + CO2 + NADH + H+ (R00209, EC 1.2.1.104). Catalysed by pyruvate dehydrogenase E1 component: aceE; dihydrolipoyl dehydrogenase: lpdA; pyruvate dehydrogenase E2 component (dihydrolipoyllysine-residue acetyltransferase): aceF. Alternatively: 2 Reduced ferredoxin + Acetyl-CoA + CO2 + 2 H+ <=> 2 Oxidized ferredoxin + Pyruvate + CoA (R01196, EC 1.2.7.1). Catalysed by pyruvate-ferredoxin/flavodoxin oxidoreductase: nifJ (LGL98_14040). Alternatively: Pyruvate + CoA + Oxidized flavodoxin <=> Acetyl-CoA + CO2 + Reduced flavodoxin (R10866, EC 1.2.8.1). Catalysed by pyruvate-ferredoxin/flavodoxin oxidoreductase: nifJ.
Step 4: Enzyme N6-(dihydrolipoyl)lysine <=> Enzyme N6-(lipoyl)lysine. Reaction R07618 (lpdA), as in step 6 of module M00009.

Further reactions
* Oxaloacetate => Phosphoenolpyruvate. ATP + Oxaloacetate <=> ADP + Phosphoenolpyruvate + CO2 (R00341, EC 4.1.1.49). Catalysed by phosphoenolpyruvate carboxykinase (ATP): pckA (LGL98_01750), pckA (LGL98_09535).

Modules complete in this genome
* Citrate cycle, first carbon oxidation, oxaloacetate => 2-oxoglutarate (M00010)
* Citrate cycle, second carbon oxidation, 2-oxoglutarate => oxaloacetate (M00011)
* Gluconeogenesis, oxaloacetate => fructose-6P (M00003)
* Citrate cycle (TCA cycle, Krebs cycle) (M00009)
* Pyruvate oxidation, pyruvate => acetyl-CoA (M00307)
